Organism: Callithrix jacchus

Ligands in cell-cell communication lists:
- ADGRE5: listed by ConnectomeDB2025; inferred from the human pair; PMID 17449467

Receptor: CD55